Organism: Marivibrio halodurans. Proteins placed by automatic annotation (unreviewed entries).

Sub-pathway: malonyl-CoA from acetyl-CoA
Step 1 of 1: biotin carboxylase (EC 6.3.4.14). Genes: accC (KAJ83_10045, A0A8J7S5X1), accC (KAJ83_05835, A0A8J7SKZ5)
  N(6)-biotinyl-L-lysyl-[protein] + hydrogencarbonate + ATP = N(6)-carboxybiotinyl-L-lysyl-[protein] + ADP + phosphate + H(+) [RHEA:13501]
Step 1 of 1: acetyl-CoA carboxytransferase (EC 2.1.3.15). Genes: accA (KAJ83_16455, A0A8J7S4H5), accD (KAJ83_14475, A0A8J7V3Q6)
  N(6)-carboxybiotinyl-L-lysyl-[protein] + acetyl-CoA = N(6)-biotinyl-L-lysyl-[protein] + malonyl-CoA [RHEA:54728]

Pathway: malonyl-CoA biosynthesis (lipid metabolism) in Marivibrio halodurans.
